Transport, Inner Membrane in Insolitispirillum peregrinum DSM 11589
Subsystem of EMBL GEMs Insolitispirillum peregrinum DSM 11589, a genome-scale metabolic model of Insolitispirillum peregrinum DSM 11589. It holds 151 reactions and 97 genes.
The model file names no subsystems; reactions are grouped by the subsystem or pathway that their identifiers have in BiGG, VMH, KEGG or MetaCyc, so a group may be only a fragment of its pathway.

- 1,2-Diacyl-sn-glycerol (didodecanoyl, n-C12:0) [periplasm] -> 1,2-Diacyl-sn-glycerol (didodecanoyl, n-C12:0) [cytosol]. 1,2 diacylglycerol transport via flipping (periplasm to cytoplasm, n-C12:0), no gene assigned.
- 1,2-Diacyl-sn-glycerol (ditetradecanoyl, n-C14:0) [periplasm] -> 1,2-Diacyl-sn-glycerol (ditetradecanoyl, n-C14:0) [cytosol]. 1,2 diacylglycerol transport via flipping (periplasm to cytoplasm, n-C14:0), no gene assigned.
- 1,2-Diacyl-sn-glycerol (ditetradec-7-enoyl, n-C14:1) [periplasm] -> 1,2-Diacyl-sn-glycerol (ditetradec-7-enoyl, n-C14:1) [cytosol]. 1,2 diacylglycerol transport via flipping (periplasm to cytoplasm, n-C14:1), no gene assigned.
- 1,2-Diacyl-sn-glycerol (dihexadecanoyl, n-C16:0) [periplasm] -> 1,2-Diacyl-sn-glycerol (dihexadecanoyl, n-C16:0) [cytosol]. 1,2 diacylglycerol transport via flipping (periplasm to cytoplasm, n-C16:0), no gene assigned.
- 1,2-Diacyl-sn-glycerol (dihexadec-9-enoyl, n-C16:1) [periplasm] -> 1,2-Diacyl-sn-glycerol (dihexadec-9-enoyl, n-C16:1) [cytosol]. 1,2 diacylglycerol transport via flipping (periplasm to cytoplasm, n-C16:1), no gene assigned.
- 1,2-Diacyl-sn-glycerol (dioctadecanoyl, n-C18:0) [periplasm] -> 1,2-Diacyl-sn-glycerol (dioctadecanoyl, n-C18:0) [cytosol]. 1,2 diacylglycerol transport via flipping (periplasm to cytoplasm, n-C18:0), no gene assigned.
- 1,2-Diacyl-sn-glycerol (dioctadec-11-enoyl, n-C18:1) [periplasm] -> 1,2-Diacyl-sn-glycerol (dioctadec-11-enoyl, n-C18:1) [cytosol]. 1,2 diacylglycerol transport via flipping (periplasm to cytoplasm, n-C18:1), no gene assigned.
- 2-Acyl-sn-glycero-3-phosphoethanolamine (n-C12:0) [periplasm] -> 2-Acyl-sn-glycero-3-phosphoethanolamine (n-C12:0) [cytosol]. 2-Acyl-sn-glycero-3-phosphoethanolamine (n-C12:0) transporter via facilitated diffusion (periplasm), no gene assigned.
- 2-Acyl-sn-glycero-3-phosphoethanolamine (n-C14:0) [periplasm] -> 2-Acyl-sn-glycero-3-phosphoethanolamine (n-C14:0) [cytosol]. 2-Acyl-sn-glycero-3-phosphoethanolamine (n-C14:0) transporter via facilitated diffusion (periplasm), no gene assigned.
- 2-Acyl-sn-glycero-3-phosphoethanolamine (n-C14:1) [periplasm] -> 2-Acyl-sn-glycero-3-phosphoethanolamine (n-C14:1) [cytosol]. 2-Acyl-sn-glycero-3-phosphoethanolamine (n-C14:1) transporter via facilitated diffusion (periplasm), no gene assigned.
- 2-Acyl-sn-glycero-3-phosphoethanolamine (n-C16:0) [periplasm] -> 2-Acyl-sn-glycero-3-phosphoethanolamine (n-C16:0) [cytosol]. 2-Acyl-sn-glycero-3-phosphoethanolamine (n-C16:0) transporter via facilitated diffusion (periplasm), no gene assigned.
- 2-Acyl-sn-glycero-3-phosphoethanolamine (n-C16:1) [periplasm] -> 2-Acyl-sn-glycero-3-phosphoethanolamine (n-C16:1) [cytosol]. 2-Acyl-sn-glycero-3-phosphoethanolamine (n-C16:1) transporter via facilitated diffusion (periplasm), no gene assigned.
- 2-Acyl-sn-glycero-3-phosphoethanolamine (n-C18:0) [periplasm] -> 2-Acyl-sn-glycero-3-phosphoethanolamine (n-C18:0) [cytosol]. 2-Acyl-sn-glycero-3-phosphoethanolamine (n-C18:0) transporter via facilitated diffusion (periplasm), no gene assigned.
- 2-Acyl-sn-glycero-3-phosphoethanolamine (n-C18:1) [periplasm] -> 2-Acyl-sn-glycero-3-phosphoethanolamine (n-C18:1) [cytosol]. 2-Acyl-sn-glycero-3-phosphoethanolamine (n-C18:1) transporter via facilitated diffusion (periplasm), no gene assigned.
- Phosphate [cytosol] + D-Glycerate 2-phosphate [periplasm] -> D-Glycerate 2-phosphate [cytosol] + Phosphate [periplasm]. D Glycerate 2 phosphate phosphate antiporter periplasm, no gene assigned.
- Phosphate [cytosol] + 3-Phospho-D-glycerate [periplasm] -> 3-Phospho-D-glycerate [cytosol] + Phosphate [periplasm]. 3 Phospho D glycerate phosphate antiporter periplasm, no gene assigned.
- H+ [periplasm] + 4-Hydroxyphenylacetate [periplasm] -> H+ [cytosol] + 4-Hydroxyphenylacetate [cytosol]. 4 hydroxyphenylacetate transport in via proton symport periplasm, encoded by WP_076397890.1 or WP_076400595.1.
- H+ [periplasm] + 4-Hydroxy-L-threonine [periplasm] <-> 4-Hydroxy-L-threonine [cytosol] + H+ [cytosol]. 4-hydroxy-L-threonine transport, no gene assigned.
- Cis-Aconitate [periplasm] -> Cis-Aconitate [cytosol]. Cisaconitate transport periplasm, no gene assigned.
- Acetate [periplasm] + H+ [periplasm] <-> Acetate [cytosol] + H+ [cytosol]. Acetate reversible transport via proton symport (periplasm), encoded by WP_076399866.1.
- Acetate [periplasm] + Sodium [periplasm] <-> Acetate [cytosol] + Sodium [cytosol]. Na+/Acetate symport (periplasm), encoded by WP_076401489.1.
- 2-Oxoglutarate [periplasm] + H+ [periplasm] <-> 2-Oxoglutarate [cytosol] + H+ [cytosol]. 2-oxoglutarate reversible transport via symport (periplasm), encoded by WP_076399731.1.
- ATP [cytosol] + H2O [cytosol] + D-Alanyl-D-alanine [periplasm] -> ADP [cytosol] + D-Alanyl-D-alanine [cytosol] + H+ [cytosol] + Phosphate [cytosol]. D-alanyl-D-alanine (DalaDala) transport via ABC system (periplasm), no gene assigned.
- Arsenite [cytosol] + Sodium [periplasm] -> Sodium [cytosol] + Arsenite [periplasm]. Arsenite transporter via sodium antiport (periplasm), encoded by WP_076400421.1.
- ATP [cytosol] + H2O [cytosol] + L-Aspartate [periplasm] -> ADP [cytosol] + L-Aspartate [cytosol] + H+ [cytosol] + Phosphate [cytosol]. L-aspartate transport via ABC system (periplasm) (EC 3.6.3.21), encoded by WP_076400756.1 and WP_076400757.1 and WP_076400758.1 and WP_076400759.1.
- L-Aspartate [periplasm] + 2 H+ [periplasm] -> L-Aspartate [cytosol] + 2 H+ [cytosol]. Aspartate transport via proton symport (2 H) (periplasm), encoded by WP_076399866.1.
- L-Aspartate [periplasm] + 3 H+ [periplasm] -> L-Aspartate [cytosol] + 3 H+ [cytosol]. L-asparate transport via proton symport (3 H) (periplasm), encoded by WP_076401361.1.
- L-Aspartate [periplasm] + H+ [periplasm] -> L-Aspartate [cytosol] + H+ [cytosol]. L-aspartate transport in via proton symport (periplasm), encoded by WP_076397925.1.
- H+ [periplasm] + Benzoate [periplasm] -> H+ [cytosol] + Benzoate [cytosol]. Benzoate transport in via proton symport (periplasm), encoded by WP_076399866.1.
- CO2 [periplasm] <-> CO2 [cytosol]. CO2 transporter via diffusion (periplasm), spontaneous (no gene).
- ATP [cytosol] + H2O [cytosol] + L-Carnitine [periplasm] -> ADP [cytosol] + L-Carnitine [cytosol] + H+ [cytosol] + Phosphate [cytosol]. L-carnitine transport via ABC system (periplasm), encoded by WP_076401410.1 and WP_076401411.1 and WP_084194917.1.
- L-Carnitine [periplasm] + H+ [periplasm] <-> L-Carnitine [cytosol] + H+ [cytosol]. L-carnitine outward transport (H+ antiport), no gene assigned.
- ATP [cytosol] + H2O [cytosol] + D-Carnitine [periplasm] -> ADP [cytosol] + D-Carnitine [cytosol] + H+ [cytosol] + Phosphate [cytosol]. D-carnitine transport via ABC system (periplasm), encoded by WP_076401410.1 and WP_076401411.1 and WP_084194917.1.
- D-Carnitine [periplasm] + H+ [periplasm] <-> D-Carnitine [cytosol] + H+ [cytosol]. D-carnitine outward transport (H+ antiport), no gene assigned.
- ATP [cytosol] + H2O [cytosol] + Chromate [periplasm] -> ADP [cytosol] + H+ [cytosol] + Phosphate [cytosol] + Chromate [cytosol]. Chromate transport via ABC system (periplasm), encoded by WP_076397905.1 and WP_076397907.1 and WP_076397908.1 and WP_076397910.1.
- ATP [cytosol] + H2O [cytosol] + Crotonobetaine [periplasm] -> ADP [cytosol] + Crotonobetaine [cytosol] + H+ [cytosol] + Phosphate [cytosol]. Crotonobetaine transport via ABC system (periplasm), encoded by WP_076401410.1 and WP_076401411.1 and WP_084194917.1.
- Crotonobetaine [periplasm] + H+ [periplasm] <-> Crotonobetaine [cytosol] + H+ [cytosol]. Cronobetaine outward transport (H+ antiport), no gene assigned.
- H+ [periplasm] + D Arabinose [cytosol] -> H+ [cytosol] + D Arabinose [periplasm]. D-arabinose transport via proton antiport (periplasm), encoded by WP_076400417.1 or WP_076401882.1 or WP_076402216.1.
- H+ [periplasm] + D-Lactate [periplasm] <-> H+ [cytosol] + D-Lactate [cytosol]. D-lactate transport via proton symport (periplasm), encoded by WP_084194453.1.
- H+ [periplasm] + Deoxyribose [periplasm] <-> H+ [cytosol] + Deoxyribose [cytosol]. Deoxy D ribose transport via proton symport periplasm, no gene assigned.
- H+ [periplasm] + 1-deoxy-D-xylulose [periplasm] -> 1-deoxy-D-xylulose [cytosol] + H+ [cytosol]. 1-deoxy-d-xyluose transport, no gene assigned.
- ATP [cytosol] + H2O [cytosol] + Ethanesulfonate [periplasm] -> ADP [cytosol] + Ethanesulfonate [cytosol] + H+ [cytosol] + Phosphate [cytosol]. Ethanesulfonate transport via ABC system (periplasm), encoded by WP_076397914.1 and WP_076397917.1 and WP_076398849.1.
- Ethanol [periplasm] <-> Ethanol [cytosol]. Ethanol reversible transport via diffusion (periplasm), spontaneous (no gene).
- ATP [cytosol] + Coenzyme A [cytosol] + H+ [periplasm] + Isobutyrate [periplasm] -> AMP [cytosol] + H+ [cytosol] + Diphosphate [cytosol] + Isobutyryl-CoA [cytosol]. Fatty-acid--CoA ligase (isobutanoate transport via vectoral Co-A coupling), no gene assigned.
- ATP [cytosol] + Enterochelin [cytosol] + H2O [cytosol] -> ADP [cytosol] + H+ [cytosol] + Phosphate [cytosol] + Enterochelin [periplasm]. Enterochelin transport2 via ABC system periplasm, encoded by WP_076402173.1.
- Formamide [cytosol] <-> Formamide [periplasm]. Formamide transport, no gene assigned.
- Phosphoenolpyruvate [cytosol] + D-Fructose [periplasm] -> D-Fructose 1-phosphate [cytosol] + Pyruvate [cytosol]. D-fructose transport via PEP:Pyr PTS (periplasm), encoded by WP_076399869.1 and WP_076401857.1 and WP_076401858.1.
- Fumarate [periplasm] + 2 H+ [periplasm] -> Fumarate [cytosol] + 2 H+ [cytosol]. Fumarate transport via proton symport (2 H) (periplasm), encoded by WP_076399866.1.
- Succinate [cytosol] + Fumarate [periplasm] <-> Fumarate [cytosol] + Succinate [periplasm]. Succinate:fumarate antiporter (periplasm), encoded by WP_076401361.1.
- 2 H+ [periplasm] + Succinate [periplasm] -> 2 H+ [cytosol] + Succinate [cytosol]. Succinate transport via proton symport (2 H) (periplasm), encoded by WP_076399866.1.
- Succinate [cytosol] + Citrate [periplasm] -> Citrate [cytosol] + Succinate [periplasm]. Citrate transport via succinate antiport (periplasm), encoded by WP_076400613.1.
- 3 H+ [periplasm] + Succinate [periplasm] -> 3 H+ [cytosol] + Succinate [cytosol]. Succintate transport via proton symport (3 H) (periplasm), encoded by WP_076401361.1.
- Succinate [cytosol] + L-tartrate [periplasm] <-> L-tartrate [cytosol] + Succinate [periplasm]. Tartrate/succinate antiporter (periplasm), encoded by WP_076400613.1.
- Fumarate [periplasm] + 3 H+ [periplasm] -> Fumarate [cytosol] + 3 H+ [cytosol]. Fumarate transport via proton symport (3 H) (periplasm), encoded by WP_076401361.1.
- ATP [cytosol] + H2O [cytosol] + Glycerophosphoglycerol [periplasm] -> ADP [cytosol] + Glycerophosphoglycerol [cytosol] + H+ [cytosol] + Phosphate [cytosol]. Sn-glycerol-3-phosphoglycerol transport via ABC system (periplasm), no gene assigned.
- D-Galacturonate [periplasm] + H+ [periplasm] <-> D-Galacturonate [cytosol] + H+ [cytosol]. D-galacturonate transport via proton symport, reversible (periplasm), encoded by WP_076398904.1.
- D-Glucuronate [periplasm] + H+ [periplasm] <-> D-Glucuronate [cytosol] + H+ [cytosol]. D-glucuronate transport via proton symport, reversible (periplasm), encoded by WP_076398904.1.
- ATP [cytosol] + H2O [cytosol] + L-Glutamine [periplasm] -> ADP [cytosol] + L-Glutamine [cytosol] + H+ [cytosol] + Phosphate [cytosol]. L-glutamine transport via ABC system (periplasm) (EC 3.6.3.21), encoded by WP_076400487.1 and WP_076401886.1.
- ATP [cytosol] + H2O [cytosol] + L-Glutamate [periplasm] -> ADP [cytosol] + L-Glutamate [cytosol] + H+ [cytosol] + Phosphate [cytosol]. L-glutamate transport via ABC system (periplasm) (EC 3.6.3.21), encoded by WP_076400756.1 and WP_076400757.1 and WP_076400758.1 and WP_076400759.1.
- L-Glutamate [periplasm] + H+ [periplasm] <-> L-Glutamate [cytosol] + H+ [cytosol]. L-glutamate transport via proton symport, reversible (periplasm), encoded by WP_076397925.1.
- Glycolate [periplasm] + H+ [periplasm] <-> Glycolate [cytosol] + H+ [cytosol]. Glycolate transport via proton symport, reversible (periplasm), encoded by WP_084194453.1.
- Glycolate [periplasm] + Sodium [periplasm] -> Glycolate [cytosol] + Sodium [cytosol]. Glycolate transport via sodium symport (periplasm), encoded by WP_076401489.1.
- Glycerol [cytosol] <-> Glycerol [periplasm]. Glycerol transport via channel (periplasm), spontaneous (no gene).
- H2O [periplasm] <-> H2O [cytosol]. H2O transport via diffusion (periplasm), spontaneous (no gene).
- H2 [periplasm] <-> H2 [cytosol]. Hydrogen transport diffusion (periplasm), spontaneous (no gene).
- 3-hydroxycinnamic acid [periplasm] + H+ [periplasm] <-> 3-hydroxycinnamic acid [cytosol] + H+ [cytosol]. 3-hydroxycinnamic acid transport via proton symport, reversible (periplasm), encoded by WP_084194557.1.
- ATP [cytosol] + H2O [cytosol] + L-Histidine [periplasm] -> ADP [cytosol] + H+ [cytosol] + L-Histidine [cytosol] + Phosphate [cytosol]. L-histidine transport via ABC system (periplasm) (EC 3.6.3.21), encoded by WP_076400487.1 and WP_076401886.1.
- H+ [periplasm] + L-Histidine [periplasm] <-> H+ [cytosol] + L-Histidine [cytosol]. L-histidine reversible transport via proton symport (periplasm), encoded by WP_076399671.1.
- H+ [periplasm] + Isocitrate [periplasm] <-> H+ [cytosol] + Isocitrate [cytosol]. ICITt kt, no gene assigned.
- ATP [cytosol] + H2O [cytosol] + L-Isoleucine [periplasm] -> ADP [cytosol] + H+ [cytosol] + L-Isoleucine [cytosol] + Phosphate [cytosol]. L-isoleucine transport via ABC system (periplasm), encoded by (WP_076399528.1 and WP_076399529.1 and WP_076399530.1 and WP_076401246.1 and WP_084194992.1) or (WP_076399528.1 and WP_076399530.1 and WP_076399662.1 and WP_076401989.1 and WP_084194992.1) or (WP_076399530.1 and WP_076401245.1 and WP_076401246.1 and WP_076401248.1 and WP_076401989.1) or (WP_076400858.1 and WP_076400859.1 and WP_076400873.1 and WP_076400946.1 and WP_076400947.1).
- ATP [cytosol] + H2O [cytosol] + Isethionic acid [periplasm] -> ADP [cytosol] + H+ [cytosol] + Isethionic acid [cytosol] + Phosphate [cytosol]. Isethionate transport via ABC system (periplasm), encoded by WP_076397914.1 and WP_076397917.1 and WP_076398849.1.
- ATP [cytosol] + H2O [cytosol] + KDO(2)-lipid IV(A) [cytosol] -> ADP [cytosol] + H+ [cytosol] + Phosphate [cytosol] + KDO(2)-lipid IV(A) [periplasm]. KDO(2)-lipid IV A transport via ABC system (periplasm), encoded by WP_076399332.1 or WP_084194771.1.
- ATP [cytosol] + H2O [cytosol] + L-Leucine [periplasm] -> ADP [cytosol] + H+ [cytosol] + L-Leucine [cytosol] + Phosphate [cytosol]. L-leucine transport via ABC system (periplasm), encoded by (WP_076399528.1 and WP_076399529.1 and WP_076399530.1 and WP_076401246.1) or (WP_076399528.1 and WP_076399529.1 and WP_076399530.1 and WP_076401246.1 and WP_084194992.1) or (WP_076399528.1 and WP_076399530.1 and WP_076399662.1 and WP_076400387.1 and WP_076401989.1) or (WP_076399528.1 and WP_076399530.1 and WP_076399662.1 and WP_076401989.1 and WP_084194992.1) or (WP_076399530.1 and WP_076401245.1 and WP_076401246.1 and WP_076401248.1 and WP_076401989.1) or (WP_076400858.1 and WP_076400859.1 and WP_076400873.1 and WP_076400946.1 and WP_076400947.1).
- H+ [periplasm] + L-Lactate [periplasm] <-> H+ [cytosol] + L-Lactate [cytosol]. L-lactate reversible transport via proton symport (periplasm), encoded by WP_084194453.1.
- 2 H+ [periplasm] + D-Malate [periplasm] -> 2 H+ [cytosol] + D-Malate [cytosol]. D-Malate transport via proton symport (2 H) (periplasm), encoded by WP_076399866.1.
- 2 H+ [periplasm] + L-Malate [periplasm] -> 2 H+ [cytosol] + L-Malate [cytosol]. Malate transport via proton symport (2 H) (periplasm), encoded by WP_076399866.1.
- 3 H+ [periplasm] + L-Malate [periplasm] -> 3 H+ [cytosol] + L-Malate [cytosol]. Malate transport via proton symport (3 H) (periplasm), encoded by WP_076401361.1.
- Methanol [periplasm] <-> Methanol [cytosol]. Methanol reversible transport via diffusion (periplasm), spontaneous (no gene).
- ATP [cytosol] + H2O [cytosol] + Methanesulfonate [periplasm] -> ADP [cytosol] + H+ [cytosol] + Methanesulfonate [cytosol] + Phosphate [cytosol]. Methanesulfonate transport via ABC system (periplasm), encoded by WP_076397914.1 and WP_076397917.1 and WP_076398849.1.
- Potassium [cytosol] + Ammonium [periplasm] -> Ammonium [cytosol] + Potassium [periplasm]. Ammonium transport out via K+ antiport (periplasm), encoded by WP_076401385.1.
- 2 H+ [periplasm] + Oxaloacetate [periplasm] -> 2 H+ [cytosol] + Oxaloacetate [cytosol]. Oxaloacetate transport via proton symport 2 H  periplasm, encoded by WP_076399866.1.
- 2 H+ [periplasm] + Orotate [periplasm] -> 2 H+ [cytosol] + Orotate [cytosol]. Orotate transport via proton symport (2 H) (periplasm), encoded by WP_076399866.1.
- Formate [cytosol] + Oxalate [periplasm] <-> Oxalate [cytosol] + Formate [periplasm]. Oxalate:Formate antiporter (periplasm), encoded by WP_084194988.1.
- ATP [cytosol] + H2O [cytosol] + 1,2-didodecanoyl-sn-glycerol 3-phosphate [cytosol] -> ADP [cytosol] + H+ [cytosol] + Phosphate [cytosol] + 1,2-didodecanoyl-sn-glycerol 3-phosphate [periplasm]. Phosphatidate transport via ABC system (n-C12:0, periplasm), encoded by WP_076399332.1 or WP_084194771.1.
- ATP [cytosol] + H2O [cytosol] + 1,2-ditetradecanoyl-sn-glycerol 3-phosphate [cytosol] -> ADP [cytosol] + H+ [cytosol] + Phosphate [cytosol] + 1,2-ditetradecanoyl-sn-glycerol 3-phosphate [periplasm]. Phosphatidate transport via ABC system (n-C14:0, periplasm), encoded by WP_076399332.1 or WP_084194771.1.
- ATP [cytosol] + H2O [cytosol] + 1,2-ditetradec-7-enoyl-sn-glycerol 3-phosphate [cytosol] -> ADP [cytosol] + H+ [cytosol] + Phosphate [cytosol] + 1,2-ditetradec-7-enoyl-sn-glycerol 3-phosphate [periplasm]. Phosphatidate transport via ABC system (n-C14:1, periplasm), encoded by WP_076399332.1 or WP_084194771.1.
- ATP [cytosol] + H2O [cytosol] + 1,2-dihexadecanoyl-sn-glycerol 3-phosphate [cytosol] -> ADP [cytosol] + H+ [cytosol] + Phosphate [cytosol] + 1,2-dihexadecanoyl-sn-glycerol 3-phosphate [periplasm]. Phosphatidate transport via ABC system (n-C16:0, periplasm), encoded by WP_076399332.1 or WP_084194771.1.
- ATP [cytosol] + H2O [cytosol] + 1,2-dihexadec-9-enoyl-sn-glycerol 3-phosphate [cytosol] -> ADP [cytosol] + H+ [cytosol] + Phosphate [cytosol] + 1,2-dihexadec-9-enoyl-sn-glycerol 3-phosphate [periplasm]. Phosphatidate transport via ABC system (n-C16:1, periplasm), encoded by WP_076399332.1 or WP_084194771.1.
- ATP [cytosol] + H2O [cytosol] + 1,2-dioctadecanoyl-sn-glycerol 3-phosphate [cytosol] -> ADP [cytosol] + H+ [cytosol] + Phosphate [cytosol] + 1,2-dioctadecanoyl-sn-glycerol 3-phosphate [periplasm]. Phosphatidate transport via ABC system (n-C18:0, periplasm), encoded by WP_076399332.1 or WP_084194771.1.
- ATP [cytosol] + H2O [cytosol] + 1,2-dioctadec-11-enoyl-sn-glycerol 3-phosphate [cytosol] -> ADP [cytosol] + H+ [cytosol] + Phosphate [cytosol] + 1,2-dioctadec-11-enoyl-sn-glycerol 3-phosphate [periplasm]. Phosphatidate transport via ABC system (n-C18:1, periplasm), encoded by WP_076399332.1 or WP_084194771.1.
- Sodium [periplasm] + Phenylacetic acid [periplasm] <-> Sodium [cytosol] + Phenylacetic acid [cytosol]. Phenylacetic acid transport via sodium symport MSF, encoded by WP_076401489.1.
- ATP [cytosol] + H2O [cytosol] + Phosphatidylethanolamine (didodecanoyl, n-C12:0) [cytosol] -> ADP [cytosol] + H+ [cytosol] + Phosphate [cytosol] + Phosphatidylethanolamine (didodecanoyl, n-C12:0) [periplasm]. Phosphatidylethanolamine transport via ABC system (n-C12:0, periplasm), encoded by WP_076399332.1 or WP_076401734.1 or WP_084194771.1.
- ATP [cytosol] + H2O [cytosol] + Phosphatidylethanolamine (ditetradecanoyl, n-C14:0) [cytosol] -> ADP [cytosol] + H+ [cytosol] + Phosphate [cytosol] + Phosphatidylethanolamine (ditetradecanoyl, n-C14:0) [periplasm]. Phosphatidylethanolamine transport via ABC system (n-C14:0, periplasm), encoded by WP_076399332.1 or WP_084194771.1.
- ATP [cytosol] + H2O [cytosol] + Phosphatidylethanolamine (ditetradec-7-enoyl, n-C14:1) [cytosol] -> ADP [cytosol] + H+ [cytosol] + Phosphate [cytosol] + Phosphatidylethanolamine (ditetradec-7-enoyl, n-C14:1) [periplasm]. Phosphatidylethanolamine transport via ABC system (n-C14:1, periplasm), encoded by WP_076399332.1 or WP_084194771.1.
- ATP [cytosol] + H2O [cytosol] + Phosphatidylethanolamine (dihexadecanoyl, n-C16:0) [cytosol] -> ADP [cytosol] + H+ [cytosol] + Phosphate [cytosol] + Phosphatidylethanolamine (dihexadecanoyl, n-C16:0) [periplasm]. Phosphatidylethanolamine transport via ABC system (n-C16:0, periplasm), encoded by WP_076399332.1 or WP_076401734.1 or WP_084194771.1.
- ATP [cytosol] + H2O [cytosol] + Phosphatidylethanolamine (dihexadec-9enoyl, n-C16:1) [cytosol] -> ADP [cytosol] + H+ [cytosol] + Phosphate [cytosol] + Phosphatidylethanolamine (dihexadec-9enoyl, n-C16:1) [periplasm]. Phosphatidylethanolamine transport via ABC system (n-C16:1, periplasm), encoded by WP_076399332.1 or WP_076401734.1 or WP_084194771.1.
- ATP [cytosol] + H2O [cytosol] + Phosphatidylethanolamine (dioctadecanoyl, n-C18:0) [cytosol] -> ADP [cytosol] + H+ [cytosol] + Phosphate [cytosol] + Phosphatidylethanolamine (dioctadecanoyl, n-C18:0) [periplasm]. Phosphatidylethanolamine transport via ABC system (n-C18:0, periplasm), encoded by WP_076399332.1 or WP_076401734.1 or WP_084194771.1.
- ATP [cytosol] + H2O [cytosol] + Phosphatidylethanolamine (dioctadec-11-enoyl, n-C18:1) [cytosol] -> ADP [cytosol] + H+ [cytosol] + Phosphate [cytosol] + Phosphatidylethanolamine (dioctadec-11-enoyl, n-C18:1) [periplasm]. Phosphatidylethanolamine transport via ABC system (n-C18:1, periplasm), encoded by WP_076399332.1 or WP_076401734.1 or WP_084194771.1.
- ATP [cytosol] + H2O [cytosol] + Phosphatidylglycerol (didodecanoyl, n-C12:0) [cytosol] -> ADP [cytosol] + H+ [cytosol] + Phosphate [cytosol] + Phosphatidylglycerol (didodecanoyl, n-C12:0) [periplasm]. Phosphatidylglycerol transport via ABC system (n-C12:0, periplasm), encoded by WP_076399332.1 or WP_084194771.1.
- ATP [cytosol] + H2O [cytosol] + Phosphatidylglycerol (ditetradecanoyl, n-C14:0) [cytosol] -> ADP [cytosol] + H+ [cytosol] + Phosphate [cytosol] + Phosphatidylglycerol (ditetradecanoyl, n-C14:0) [periplasm]. Phosphatidylglycerol transport via ABC system (n-C14:0, periplasm), encoded by WP_076399332.1 or WP_084194771.1.
- ATP [cytosol] + H2O [cytosol] + Phosphatidylglycerol (ditetradec-7-enoyl, n-C14:1) [cytosol] -> ADP [cytosol] + H+ [cytosol] + Phosphate [cytosol] + Phosphatidylglycerol (ditetradec-7-enoyl, n-C14:1) [periplasm]. Phosphatidylglycerol transport via ABC system (n-C14:1, periplasm), encoded by WP_076399332.1 or WP_084194771.1.
- ATP [cytosol] + H2O [cytosol] + Phosphatidylglycerol (dihexadecanoyl, n-C16:0) [cytosol] -> ADP [cytosol] + H+ [cytosol] + Phosphate [cytosol] + Phosphatidylglycerol (dihexadecanoyl, n-C16:0) [periplasm]. Phosphatidylglycerol transport via ABC system (n-C16:0, periplasm), encoded by WP_076399332.1 or WP_084194771.1.
- ATP [cytosol] + H2O [cytosol] + Phosphatidylglycerol (dihexadec-9-enoyl, n-C16:1) [cytosol] -> ADP [cytosol] + H+ [cytosol] + Phosphate [cytosol] + Phosphatidylglycerol (dihexadec-9-enoyl, n-C16:1) [periplasm]. Phosphatidylglycerol transport via ABC system (n-C16:1, periplasm), encoded by WP_076399332.1 or WP_084194771.1.
- ATP [cytosol] + H2O [cytosol] + Phosphatidylglycerol (dioctadecanoyl, n-C18:0) [cytosol] -> ADP [cytosol] + H+ [cytosol] + Phosphate [cytosol] + Phosphatidylglycerol (dioctadecanoyl, n-C18:0) [periplasm]. Phosphatidylglycerol transport via ABC system (n-C18:0, periplasm), encoded by WP_076399332.1 or WP_084194771.1.
- ATP [cytosol] + H2O [cytosol] + Phosphatidylglycerol (dioctadec-11-enoyl, n-C18:1) [cytosol] -> ADP [cytosol] + H+ [cytosol] + Phosphate [cytosol] + Phosphatidylglycerol (dioctadec-11-enoyl, n-C18:1) [periplasm]. Phosphatidylglycerol transport via ABC system (n-C18:1, periplasm), encoded by WP_076399332.1 or WP_084194771.1.
- ATP [cytosol] + H2O [cytosol] + Phosphatidylglycerophosphate (didodecanoyl, n-C12:0) [cytosol] -> ADP [cytosol] + H+ [cytosol] + Phosphate [cytosol] + Phosphatidylglycerophosphate (didodecanoyl, n-C12:0) [periplasm]. Phosphatidylglycerophosphate transport via ABC system (n-C12:0, periplasm), encoded by WP_076399332.1 or WP_076401734.1 or WP_084194771.1.
- ATP [cytosol] + H2O [cytosol] + Phosphatidylglycerophosphate (ditetradecanoyl, n-C14:0) [cytosol] -> ADP [cytosol] + H+ [cytosol] + Phosphate [cytosol] + Phosphatidylglycerophosphate (ditetradecanoyl, n-C14:0) [periplasm]. Phosphatidylglycerophosphate transport via ABC system (n-C14:0, periplasm), encoded by WP_076399332.1 or WP_084194771.1.
- ATP [cytosol] + H2O [cytosol] + Phosphatidylglycerophosphate (ditetradec-7-enoyl, n-C14:1) [cytosol] -> ADP [cytosol] + H+ [cytosol] + Phosphate [cytosol] + Phosphatidylglycerophosphate (ditetradec-7-enoyl, n-C14:1) [periplasm]. Phosphatidylglycerophosphate transport via ABC system (n-C14:1, periplasm), encoded by WP_076399332.1 or WP_084194771.1.
- ATP [cytosol] + H2O [cytosol] + Phosphatidylglycerophosphate (dihexadecanoyl, n-C16:0) [cytosol] -> ADP [cytosol] + H+ [cytosol] + Phosphate [cytosol] + Phosphatidylglycerophosphate (dihexadecanoyl, n-C16:0) [periplasm]. Phosphatidylglycerophosphate transport via ABC system (n-C16:0, periplasm), encoded by WP_076399332.1 or WP_076401734.1 or WP_084194771.1.
- ATP [cytosol] + H2O [cytosol] + Phosphatidylglycerophosphate (dihexadec-9-enoyl, n-C16:1) [cytosol] -> ADP [cytosol] + H+ [cytosol] + Phosphate [cytosol] + Phosphatidylglycerophosphate (dihexadec-9-enoyl, n-C16:1) [periplasm]. Phosphatidylglycerophosphate transport via ABC system (n-C16:1, periplasm), encoded by WP_076399332.1 or WP_076401734.1 or WP_084194771.1.
- ATP [cytosol] + H2O [cytosol] + Phosphatidylglycerophosphate (dioctadecanoyl, n-C18:0) [cytosol] -> ADP [cytosol] + H+ [cytosol] + Phosphate [cytosol] + Phosphatidylglycerophosphate (dioctadecanoyl, n-C18:0) [periplasm]. Phosphatidylglycerophosphate transport via ABC system (n-C18:0, periplasm), encoded by WP_076399332.1 or WP_076401734.1 or WP_084194771.1.
- ATP [cytosol] + H2O [cytosol] + Phosphatidylglycerophosphate (dioctadec-11-enoyl, n-C18:1) [cytosol] -> ADP [cytosol] + H+ [cytosol] + Phosphate [cytosol] + Phosphatidylglycerophosphate (dioctadec-11-enoyl, n-C18:1) [periplasm]. Phosphatidylglycerophosphate transport via ABC system (n-C18:1, periplasm), encoded by WP_076399332.1 or WP_076401734.1 or WP_084194771.1.
- H+ [periplasm] + L-Phenylalanine [periplasm] <-> H+ [cytosol] + L-Phenylalanine [cytosol]. L-phenylalanine reversible transport via proton symport (periplasm), encoded by WP_076399671.1 or WP_084194960.1.
- H2O [cytosol] + Diphosphate [cytosol] -> 2 Phosphate [cytosol] + H+ [periplasm]. Inorganic diphosphatase (one proton translocation) (periplasm) (EC 3.6.1.1), encoded by WP_076398416.1.
- H+ [periplasm] + Propionate (n-C3:0) [periplasm] -> H+ [cytosol] + Propionate (n-C3:0) [cytosol]. H+/Propionate symporter (periplasm), no gene assigned.
- H+ [periplasm] + 1-Propanol [periplasm] -> H+ [cytosol] + 1-Propanol [cytosol]. Propanol transport in via proton symport (periplasm), no gene assigned.
- ATP [cytosol] + H2O [cytosol] + L-Proline [periplasm] -> ADP [cytosol] + H+ [cytosol] + Phosphate [cytosol] + L-Proline [cytosol]. L-proline transport via ABC system (periplasm), encoded by WP_076401410.1 and WP_076401411.1 and WP_084194917.1.
- ATP [cytosol] + H2O [cytosol] + Putrescine [periplasm] -> ADP [cytosol] + H+ [cytosol] + Phosphate [cytosol] + Putrescine [cytosol]. Putrescine transport via ABC system (periplasm) (EC 3.6.3.31), encoded by WP_076401408.1 or (WP_076399475.1 and WP_076399476.1 and WP_076399477.1 and WP_084194651.1) or (WP_076401109.1 and WP_076401110.1 and WP_076401314.1 and WP_076401315.1).
- Pyridoxamine [periplasm] -> Pyridoxamine [cytosol]. Pyridoxamine import, no gene assigned.
- ATP [cytosol] + H2O [cytosol] + D-Ribose [periplasm] -> ADP [cytosol] + H+ [cytosol] + Phosphate [cytosol] + D-Ribose [cytosol]. D-ribose transport via ABC system (periplasm) (EC 3.6.3.17), encoded by WP_076398651.1.
- ATP [cytosol] + H2O [cytosol] + Salmochelin-S4 [cytosol] -> ADP [cytosol] + H+ [cytosol] + Phosphate [cytosol] + Salmochelin-S4 [periplasm]. Salmochelin S4 transport via ABC system periplasm, encoded by WP_076402173.1.
- Phosphoenolpyruvate [cytosol] + Salicin [periplasm] -> Pyruvate [cytosol] + Salicin 6-phosphate [cytosol]. Salicin transport via PEPPyr  periplasm, no gene assigned.
- ATP [cytosol] + H2O [cytosol] + Sulfite [periplasm] -> ADP [cytosol] + H+ [cytosol] + Phosphate [cytosol] + Sulfite [cytosol]. Sulfite transport via ABC system (periplasm), encoded by WP_076397905.1 and WP_076397907.1 and WP_076397908.1 and WP_076397910.1.
- 3 H+ [periplasm] + D-tartrate [periplasm] -> 3 H+ [cytosol] + D-tartrate [cytosol]. D-tartrate transport via proton symport (3 H) (periplasm), encoded by WP_076401361.1.
- ATP [cytosol] + H2O [cytosol] + Taurine [periplasm] -> ADP [cytosol] + H+ [cytosol] + Phosphate [cytosol] + Taurine [cytosol]. Taurine transport via ABC system (periplasm) (EC 3.6.3.36), encoded by WP_076397914.1 and WP_076397917.1 and WP_076398849.1.
- ATP [cytosol] + H2O [cytosol] + L-Threonine [periplasm] -> ADP [cytosol] + H+ [cytosol] + Phosphate [cytosol] + L-Threonine [cytosol]. L-threonine transport via ABC system (periplasm), encoded by (WP_076399528.1 and WP_076399529.1 and WP_076399530.1 and WP_076401246.1 and WP_084194992.1) or (WP_076399528.1 and WP_076399530.1 and WP_076399662.1 and WP_076401989.1 and WP_084194992.1).
- H+ [periplasm] + L-Tryptophan [periplasm] <-> H+ [cytosol] + L-Tryptophan [cytosol]. L-tryptophan reversible transport via proton symport (periplasm), encoded by WP_076399671.1.
- H+ [periplasm] + L-Tyrosine [periplasm] <-> H+ [cytosol] + L-Tyrosine [cytosol]. L-tyrosine reversible transport via proton symport (periplasm), encoded by WP_076399671.1 or WP_084194960.1.
- H+ [periplasm] + 4-Hydroxybenzoate [periplasm] <-> 4-Hydroxybenzoate [cytosol] + H+ [cytosol]. UHBZ1t LPAREN pp RPAREN, no gene assigned.
- ATP [cytosol] + H2O [cytosol] + L-Valine [periplasm] -> ADP [cytosol] + H+ [cytosol] + Phosphate [cytosol] + L-Valine [cytosol]. L-valine transport via ABC system (periplasm), encoded by (WP_076399528.1 and WP_076399529.1 and WP_076399530.1 and WP_076401246.1 and WP_084194992.1) or (WP_076399528.1 and WP_076399530.1 and WP_076399662.1 and WP_076401989.1 and WP_084194992.1) or (WP_076399530.1 and WP_076401245.1 and WP_076401246.1 and WP_076401248.1 and WP_076401989.1) or (WP_076400858.1 and WP_076400859.1 and WP_076400873.1 and WP_076400946.1 and WP_076400947.1).
- H+ [periplasm] + L-Xylulose [periplasm] -> H+ [cytosol] + L-Xylulose [cytosol]. L-xylulose transport in via proton symport (periplasm), encoded by WP_076400878.1 and WP_076400879.1 and WP_084194867.1.
- L-Arabinose [periplasm] + H+ [periplasm] <-> L-Arabinose [cytosol] + H+ [cytosol]. L-arabinose transport via proton symport (periplasm), no gene assigned.
- L-Arabinose [cytosol] + H+ [periplasm] -> H+ [cytosol] + L-Arabinose [periplasm]. L-arabinose transport via proton antiport (periplasm), encoded by WP_076401882.1 or WP_076402216.1.
- ATP [cytosol] + H2O [cytosol] + L-Arginine [periplasm] -> ADP [cytosol] + L-Arginine [cytosol] + H+ [cytosol] + Phosphate [cytosol]. L-arginine transport via ABC system (periplasm) (EC 3.6.3.21), encoded by WP_076400487.1 and WP_076401886.1.
- L-Arginine [cytosol] + H+ [periplasm] -> H+ [cytosol] + L-Arginine [periplasm]. L-arginine transport out via proton antiport (cytoplasm to periplasm), encoded by WP_084194682.1.
- H+ [periplasm] + Arsenate [periplasm] <-> Arsenate [cytosol] + H+ [cytosol]. Arsenate reversible transport via symport (periplasm), no gene assigned.
- Arsenate [cytosol] + Sodium [periplasm] -> Sodium [cytosol] + Arsenate [periplasm]. Arsenate transporter via sodium antiport (periplasm), encoded by WP_076400421.1.
- ATP [cytosol] + H2O [cytosol] + L-Cysteine [periplasm] -> ADP [cytosol] + L-Cysteine [cytosol] + H+ [cytosol] + Phosphate [cytosol]. L-cysteine uptake via ABC system (periplasm) (EC 3.6.3.21), encoded by WP_076401710.1 and WP_076401711.1 and WP_076401969.1.
- L-Cysteine [cytosol] -> L-Cysteine [periplasm]. L-cysteine export via facilitated transport, encoded by WP_076399386.1 or WP_076400855.1 or WP_076401513.1.
- ATP [cytosol] + Reduced glutathione [cytosol] + H2O [cytosol] -> ADP [cytosol] + H+ [cytosol] + Phosphate [cytosol] + Reduced glutathione [periplasm]. Glutathione export via ABC system (cytoplasm to periplasm), no gene assigned.
- ATP [cytosol] + H2O [cytosol] + Reduced glutathione [periplasm] -> ADP [cytosol] + Reduced glutathione [cytosol] + H+ [cytosol] + Phosphate [cytosol]. Reduced glutathione via ABC system (periplasm), encoded by (WP_076399553.1 and WP_076400888.1 and WP_076401587.1 and WP_076402095.1) or (WP_076399553.1 and WP_076400888.1 and WP_076402094.1 and WP_076402095.1) or (WP_076399553.1 and WP_076400888.1 and WP_076402095.1 and WP_084194474.1).
- H+ [cytosol] + Indole [cytosol] -> H+ [periplasm] + Indole [periplasm]. Indole transport via proton symport, irreversible (periplasm), encoded by WP_076400710.1 or (WP_076400709.1 and WP_076400710.1) or (WP_076398800.1 and WP_076400709.1 and WP_076400710.1).
- H+ [periplasm] + Indole [periplasm] <-> H+ [cytosol] + Indole [cytosol]. Indole transport via proton symport, reversible (periplasm), no gene assigned.
- Lactose [cytosol] + H+ [periplasm] -> H+ [cytosol] + Lactose [periplasm]. Lactose transport via proton aniport (periplasm), encoded by WP_076401882.1 or WP_076402216.1.
- H+ [periplasm] + Lactose [periplasm] <-> H+ [cytosol] + Lactose [cytosol]. Lactose transport via proton symport (periplasm), no gene assigned.
- ATP [cytosol] + H2O [cytosol] + L-Lysine [periplasm] -> ADP [cytosol] + H+ [cytosol] + L-Lysine [cytosol] + Phosphate [cytosol]. L-lysine transport via ABC system (periplasm) (EC 3.6.3.21), encoded by (WP_076400487.1 and WP_076401886.1) or (WP_076398007.1 and WP_076398969.1 and WP_076399116.1 and WP_076401744.1) or (WP_076399170.1 and WP_076399171.1 and WP_076399172.1 and WP_076399173.1).
- L-Lysine [cytosol] + H+ [periplasm] -> H+ [cytosol] + L-Lysine [periplasm]. L-lysine transport out via proton antiport (cytoplasm to periplasm), encoded by WP_076402029.1 or WP_084194682.1.
- H+ [periplasm] + Melibiose [periplasm] -> H+ [cytosol] + Melibiose [cytosol]. Melibiose transport in via symport (periplasm), encoded by WP_076398861.1.
- Melibiose [cytosol] + H+ [periplasm] -> H+ [cytosol] + Melibiose [periplasm]. Melibiose transport in via antiport (periplasm), encoded by WP_076401882.1 or WP_076402216.1.
- ATP [cytosol] + H2O [cytosol] + Spermidine [periplasm] -> ADP [cytosol] + H+ [cytosol] + Phosphate [cytosol] + Spermidine [cytosol]. Spermidine transport via ABC system (periplasm) (EC 3.6.3.31), encoded by WP_076401109.1 and WP_076401110.1 and WP_076401314.1 and WP_076401315.1.
- Spermidine [cytosol] + H+ [periplasm] -> H+ [cytosol] + Spermidine [periplasm]. Spermidine transport out via proton antiport (periplasm), no gene assigned.

Genes: WP_076397890.1, WP_076400595.1, WP_076399866.1, WP_076401489.1, WP_076399731.1, WP_076401882.1, WP_076402216.1, WP_076400487.1, WP_076401886.1, WP_084194682.1, WP_076400421.1, WP_076400756.1, WP_076400757.1, WP_076400758.1, WP_076400759.1, WP_076401361.1, WP_076397925.1, WP_076400613.1, WP_076401410.1, WP_076401411.1, WP_084194917.1, WP_076397905.1, WP_076397907.1, WP_076397908.1, WP_076397910.1, WP_076401710.1, WP_076401711.1, WP_076401969.1, WP_076399386.1, WP_076400855.1, WP_076401513.1, WP_076400417.1, WP_084194453.1, WP_076397914.1, WP_076397917.1, WP_076398849.1, WP_076402173.1, WP_076399869.1, WP_076401857.1, WP_076401858.1, WP_076398904.1, WP_076399553.1, WP_076400888.1, WP_076401587.1, WP_076402095.1, WP_076402094.1, WP_084194474.1, WP_084194557.1, WP_076399671.1, WP_076399528.1, WP_076399529.1, WP_076399530.1, WP_076401246.1, WP_084194992.1, WP_076399662.1, WP_076401989.1, WP_076401245.1, WP_076401248.1, WP_076400858.1, WP_076400859.1, WP_076400873.1, WP_076400946.1, WP_076400947.1, WP_076400710.1, WP_076400709.1, WP_076398800.1, WP_076399332.1, WP_084194771.1, WP_076400387.1, WP_076398007.1, WP_076398969.1, WP_076399116.1, WP_076401744.1, WP_076399170.1, WP_076399171.1, WP_076399172.1, WP_076399173.1, WP_076402029.1, WP_076398861.1, WP_076401385.1, WP_084194988.1, WP_076401734.1, WP_084194960.1, WP_076398416.1, WP_076401408.1, WP_076399475.1, WP_076399476.1, WP_076399477.1, WP_084194651.1, WP_076401109.1, WP_076401110.1, WP_076401314.1, WP_076401315.1, WP_076398651.1, WP_076400878.1, WP_076400879.1, WP_084194867.1